Clusters of the STRING functional association network
Organism: Solanum tuberosum

Multi antimicrobial extrusion protein: G8Z0F7_SOLTU, M0ZP00_SOLTU, M0ZPW1_SOLTU, M0ZPW3_SOLTU, M0ZPW5_SOLTU, M0ZTZ6_SOLTU, M0ZV31_SOLTU, M0ZZJ1_SOLTU, M0ZZR3_SOLTU, M1A588_SOLTU, M1A7G4_SOLTU, M1ABI2_SOLTU, M1AEZ0_SOLTU, M1AGW5_SOLTU, M1AJ00_SOLTU, M1AQ53_SOLTU, M1ARH2_SOLTU, M1ASS8_SOLTU, M1AVC8_SOLTU, M1AXL2_SOLTU, M1AYE2_SOLTU, M1BAG6_SOLTU, M1BBP2_SOLTU, M1BD15_SOLTU, M1BDX4_SOLTU, M1BJ30_SOLTU, M1BLL6_SOLTU, M1BLL7_SOLTU, M1BNB7_SOLTU, M1BR38_SOLTU, M1BTL0_SOLTU, M1BVS8_SOLTU, M1BVW2_SOLTU, M1BVY9_SOLTU, M1BWU6_SOLTU, M1BWU7_SOLTU, M1BWV0_SOLTU, M1C6L0_SOLTU, M1C8E3_SOLTU, M1CCE7_SOLTU, M1CD03_SOLTU, M1CE78_SOLTU, M1CMH6_SOLTU, M1CMJ6_SOLTU, M1CXN4_SOLTU, M1CZ14_SOLTU, M1D330_SOLTU, M1D5R4_SOLTU, UPTG1
Multi antimicrobial extrusion protein: G8Z0F7_SOLTU, M0ZP00_SOLTU, M0ZPW1_SOLTU, M0ZPW3_SOLTU, M0ZPW5_SOLTU, M0ZTZ6_SOLTU, M0ZV31_SOLTU, M0ZZJ1_SOLTU, M0ZZR3_SOLTU, M1A588_SOLTU, M1A7G4_SOLTU, M1ABI2_SOLTU, M1AEZ0_SOLTU, M1AGW5_SOLTU, M1AJ00_SOLTU, M1AQ53_SOLTU, M1ARH2_SOLTU, M1ASS8_SOLTU, M1AVC8_SOLTU, M1AXL2_SOLTU, M1BAG6_SOLTU, M1BBP2_SOLTU, M1BJ30_SOLTU, M1BLL6_SOLTU, M1BLL7_SOLTU, M1BNB7_SOLTU, M1BR38_SOLTU, M1BTL0_SOLTU, M1BVS8_SOLTU, M1BVW2_SOLTU, M1BVY9_SOLTU, M1BWU6_SOLTU, M1BWU7_SOLTU, M1BWV0_SOLTU, M1C6L0_SOLTU, M1C8E3_SOLTU, M1CCE7_SOLTU, M1CD03_SOLTU, M1CMH6_SOLTU, M1CXN4_SOLTU, M1CZ14_SOLTU, M1D330_SOLTU, M1D5R4_SOLTU, UPTG1
MatE, and VDE lipocalin domain: G8Z0F7_SOLTU, M0ZP00_SOLTU, M0ZPW1_SOLTU, M0ZPW3_SOLTU, M0ZPW5_SOLTU, M0ZTZ6_SOLTU, M0ZV31_SOLTU, M0ZZJ1_SOLTU, M0ZZR3_SOLTU, M1A588_SOLTU, M1A7G4_SOLTU, M1ABI2_SOLTU, M1AJ00_SOLTU, M1AQ53_SOLTU, M1ARH2_SOLTU, M1ASS8_SOLTU, M1AXL2_SOLTU, M1BAG6_SOLTU, M1BBP2_SOLTU, M1BJ30_SOLTU, M1BLL6_SOLTU, M1BNB7_SOLTU, M1BR38_SOLTU, M1BTL0_SOLTU, M1BVS8_SOLTU, M1BVW2_SOLTU, M1BVY9_SOLTU, M1BWU6_SOLTU, M1BWU7_SOLTU, M1BWV0_SOLTU, M1C6L0_SOLTU, M1C8E3_SOLTU, M1CCE7_SOLTU, M1CMH6_SOLTU, M1CXN4_SOLTU, M1CZ14_SOLTU, M1D330_SOLTU, M1D5R4_SOLTU, UPTG1
Multi antimicrobial extrusion protein: M0ZP00_SOLTU, M0ZPW1_SOLTU, M0ZPW3_SOLTU, M0ZPW5_SOLTU, M0ZTZ6_SOLTU, M0ZV31_SOLTU, M0ZZJ1_SOLTU, M0ZZR3_SOLTU, M1A588_SOLTU, M1A7G4_SOLTU, M1AJ00_SOLTU, M1AQ53_SOLTU, M1ARH2_SOLTU, M1ASS8_SOLTU, M1AXL2_SOLTU, M1BAG6_SOLTU, M1BJ30_SOLTU, M1BLL6_SOLTU, M1BNB7_SOLTU, M1BR38_SOLTU, M1BTL0_SOLTU, M1BVS8_SOLTU, M1BVW2_SOLTU, M1BVY9_SOLTU, M1BWU6_SOLTU, M1BWU7_SOLTU, M1BWV0_SOLTU, M1C8E3_SOLTU, M1CCE7_SOLTU, M1CMH6_SOLTU, M1CXN4_SOLTU, M1CZ14_SOLTU, M1D330_SOLTU, M1D5R4_SOLTU
MatE, and VDE lipocalin domain: M0ZP00_SOLTU, M0ZPW5_SOLTU, M0ZTZ6_SOLTU, M0ZV31_SOLTU, M0ZZJ1_SOLTU, M0ZZR3_SOLTU, M1A588_SOLTU, M1A7G4_SOLTU, M1AJ00_SOLTU, M1AQ53_SOLTU, M1ARH2_SOLTU, M1ASS8_SOLTU, M1AXL2_SOLTU, M1BAG6_SOLTU, M1BJ30_SOLTU, M1BLL6_SOLTU, M1BR38_SOLTU, M1BVS8_SOLTU, M1BVW2_SOLTU, M1BVY9_SOLTU, M1BWU7_SOLTU, M1BWV0_SOLTU, M1C8E3_SOLTU, M1CCE7_SOLTU, M1CMH6_SOLTU, M1CZ14_SOLTU, M1D330_SOLTU, M1D5R4_SOLTU
MatE, and VDE lipocalin domain: M0ZP00_SOLTU, M0ZPW5_SOLTU, M0ZTZ6_SOLTU, M0ZV31_SOLTU, M0ZZJ1_SOLTU, M0ZZR3_SOLTU, M1A588_SOLTU, M1A7G4_SOLTU, M1AJ00_SOLTU, M1AQ53_SOLTU, M1ARH2_SOLTU, M1ASS8_SOLTU, M1AXL2_SOLTU, M1BLL6_SOLTU, M1BVS8_SOLTU, M1BVW2_SOLTU, M1BVY9_SOLTU, M1C8E3_SOLTU, M1CCE7_SOLTU, M1CMH6_SOLTU, M1CZ14_SOLTU, M1D330_SOLTU, M1D5R4_SOLTU
Mixed, incl. VDE lipocalin domain, and Multi antimicrobial extrusion protein DinF-like: M0ZP00_SOLTU, M0ZTZ6_SOLTU, M0ZV31_SOLTU, M0ZZR3_SOLTU, M1A7G4_SOLTU, M1AJ00_SOLTU, M1AQ53_SOLTU, M1ARH2_SOLTU, M1ASS8_SOLTU, M1BLL6_SOLTU, M1BVS8_SOLTU, M1BVW2_SOLTU, M1BVY9_SOLTU, M1D330_SOLTU
VDE lipocalin domain: M0ZZR3_SOLTU, M1AQ53_SOLTU, M1BVS8_SOLTU, M1BVW2_SOLTU, M1D330_SOLTU
Multi antimicrobial extrusion protein DinF-like, and Multidrug and toxic compound extrusion family, eukaryotic: M0ZP00_SOLTU, M0ZTZ6_SOLTU, M0ZV31_SOLTU, M1AJ00_SOLTU, M1ARH2_SOLTU, M1ASS8_SOLTU
Multi antimicrobial extrusion protein: M0ZPW5_SOLTU, M1AXL2_SOLTU, M1C8E3_SOLTU, M1CCE7_SOLTU, M1CMH6_SOLTU, M1CZ14_SOLTU, M1D5R4_SOLTU
Peptidyl-diphthamide metabolic process, and Elongator holoenzyme complex: M0ZT64_SOLTU, M0ZTG0_SOLTU, M0ZWR5_SOLTU, M1A0N5_SOLTU, M1A4Y0_SOLTU, M1A6T5_SOLTU, M1A830_SOLTU, M1ATJ6_SOLTU, M1B1R2_SOLTU, M1B833_SOLTU, M1B885_SOLTU, M1BBW4_SOLTU, M1BEB0_SOLTU, M1BND0_SOLTU, M1BND1_SOLTU, M1C5Y0_SOLTU, M1C9F9_SOLTU, M1CBT0_SOLTU, M1CE80_SOLTU, Expp1, M1CQG5_SOLTU, M1CR77_SOLTU, M1D3W8_SOLTU, M1DBU2_SOLTU, M1DCM3_SOLTU, M1DUD0_SOLTU
Elongator holoenzyme complex, and Class A/1 (Rhodopsin-like receptors): M0ZT64_SOLTU, M1A4Y0_SOLTU, M1A830_SOLTU, M1B1R2_SOLTU, M1B833_SOLTU, M1B885_SOLTU, M1BBW4_SOLTU, M1C5Y0_SOLTU, M1C9F9_SOLTU, M1CBT0_SOLTU, M1CE80_SOLTU, M1D3W8_SOLTU, M1DBU2_SOLTU, M1DCM3_SOLTU, M1DUD0_SOLTU
Mixed, incl. Galactolipase activity, and Zinc chaperone CobW-like, C-terminal: B13G_29, M0ZZP9_SOLTU, M1AC69_SOLTU, M1BA57_SOLTU, M1BA58_SOLTU, M1BHP7_SOLTU, M1CR98_SOLTU, M1D5V9_SOLTU
Elongator holoenzyme complex: M0ZT64_SOLTU, M1A4Y0_SOLTU, M1B833_SOLTU, M1B885_SOLTU, M1BBW4_SOLTU, M1C5Y0_SOLTU, M1C9F9_SOLTU, M1CE80_SOLTU, M1D3W8_SOLTU, M1DCM3_SOLTU
Mixed, incl. S-type anion channel, and Cellular response to carbon dioxide: M0ZPT5_SOLTU, M0ZXA7_SOLTU, M0ZXF5_SOLTU, M1AFS9_SOLTU, M1APQ2_SOLTU, M1AY13_SOLTU, M1BDW1_SOLTU, M1BHE0_SOLTU, M1BJ29_SOLTU, M1BRN7_SOLTU, M1BVX5_SOLTU, M1BWB9_SOLTU, M1C6A6_SOLTU, M1CFI6_SOLTU, M1CTK3_SOLTU, M1D0Q8_SOLTU, M1D7G8_SOLTU
Response to carbon dioxide, and Protein unc-13 homologue: M0ZXA7_SOLTU, M1BHE0_SOLTU, M1BVX5_SOLTU, M1BWB9_SOLTU, M1C6A6_SOLTU, M1CFI6_SOLTU
Voltage-dependent anion channel, and Potassium transporter: M1AFS9_SOLTU, M1AY13_SOLTU, M1BDW1_SOLTU, M1D0Q8_SOLTU, M1D7G8_SOLTU
Elongator holoenzyme complex: M0ZT64_SOLTU, M1B833_SOLTU, M1BBW4_SOLTU, M1C5Y0_SOLTU, M1C9F9_SOLTU
Mixed, incl. Pentatricopeptide repeat-containing protein PPR5-like, and LEAF RUST 10 DISEASE-RESISTANCE LOCUS RECEPTOR-LIKE PROTEIN KINASE-like 1.1/1.2/1.3/1.4/1.5: M0ZPJ8_SOLTU, Osm, M0ZU41_SOLTU, M1AW16_SOLTU, M1AZN6_SOLTU, M1BIR2_SOLTU, M1BJF2_SOLTU, M1BJF4_SOLTU, M1BZ87_SOLTU, M1CPY0_SOLTU, M1DDK5_SOLTU, M1DEG5_SOLTU, ICID_SOLTU
LEAF RUST 10 DISEASE-RESISTANCE LOCUS RECEPTOR-LIKE PROTEIN KINASE-like 1.1/1.2/1.3/1.4/1.5, and Potato inhibitor I family: M0ZPJ8_SOLTU, Osm, M1AZN6_SOLTU, M1DDK5_SOLTU, ICID_SOLTU
Pentatricopeptide repeat-containing protein PPR5-like, and Multidrug and toxic compound extrusion family, eukaryotic: M0ZU41_SOLTU, M1AW16_SOLTU, M1BJF2_SOLTU, M1CPY0_SOLTU, M1DEG5_SOLTU
Mostly uncharacterized, incl. Synthesis of IP2, IP, and Ins in the cytosol, and Inhibitor of apoptosis-promoting Bax1: M0ZUF6_SOLTU, ACRE65, M1A0V8_SOLTU, M1A1A3_SOLTU, M1A7R1_SOLTU, M1A8Z5_SOLTU, M1A8Z6_SOLTU, M1A8Z7_SOLTU, M1ASN4_SOLTU, M1ATZ8_SOLTU, M1AWS3_SOLTU, M1B9X9_SOLTU, M1BYC3_SOLTU, M1C2U5_SOLTU, M1CDB5_SOLTU, M1CLS0_SOLTU, M1CNG7_SOLTU, M1D2L3_SOLTU, M1DTW0_SOLTU
Mixed, incl. Synthesis of IP2, IP, and Ins in the cytosol, and Inhibitor of apoptosis-promoting Bax1: M1A0V8_SOLTU, M1A1A3_SOLTU, M1A7R1_SOLTU, M1ASN4_SOLTU, M1ATZ8_SOLTU, M1AWS3_SOLTU, M1B9X9_SOLTU, M1BYC3_SOLTU, M1C2U5_SOLTU, M1CDB5_SOLTU, M1CNG7_SOLTU, M1D2L3_SOLTU
Mixed, incl. Inositol oxygenase, and Inhibitor of apoptosis-promoting Bax1: M1A0V8_SOLTU, M1A1A3_SOLTU, M1A7R1_SOLTU, M1ASN4_SOLTU, M1AWS3_SOLTU, M1C2U5_SOLTU, M1CDB5_SOLTU
Transmembrane amino acid transporter protein, and Leucine rich repeat N-terminal domain: M1ATZ8_SOLTU, M1B9X9_SOLTU, M1BYC3_SOLTU, M1CNG7_SOLTU, M1D2L3_SOLTU
Uncharacterized: M0ZUF6_SOLTU, ACRE65, M1A8Z5_SOLTU, M1A8Z6_SOLTU, M1CLS0_SOLTU, M1DTW0_SOLTU
Mixed, incl. Neprosin, and B3 domain-containing protein REM16-like: M0ZR95_SOLTU, M0ZY81_SOLTU, M1ADZ4_SOLTU, M1AQ44_SOLTU, M1BUK6_SOLTU, M1C412_SOLTU, M1CFD6_SOLTU, M1CIU9_SOLTU, M1CWB2_SOLTU, M1DH16_SOLTU, M1DPM3_SOLTU, M1DS05_SOLTU, M1DSD0_SOLTU, M1DWH6_SOLTU, M1E0A4_SOLTU
Mixed, incl. GATA transcription factor TIFY-like, and Protein indeterminate-domain 1-16: M0ZR95_SOLTU, M1AQ44_SOLTU, M1CIU9_SOLTU, M1DPM3_SOLTU, M1DS05_SOLTU
Neprosin, and B3 domain-containing protein REM16-like: M1ADZ4_SOLTU, M1BUK6_SOLTU, M1C412_SOLTU, M1DSD0_SOLTU, M1E0A4_SOLTU
Mixed, incl. Potassium channel tetramerisation-type BTB domain, and BURP domain-containing protein: M0ZJU5_SOLTU, M0ZPL9_SOLTU, M0ZQY4_SOLTU, M0ZYX3_SOLTU, M0ZYX6_SOLTU, M1A418_SOLTU, M1A7N8_SOLTU, M1AFQ9_SOLTU, M1AG90_SOLTU, M1AIY4_SOLTU, M1AJI2_SOLTU, M1AJX0_SOLTU, M1AQ37_SOLTU, M1AS59_SOLTU, M1AVG6_SOLTU, M1AVI7_SOLTU, M1AWK0_SOLTU, M1AWZ2_SOLTU, M1B059_SOLTU, M1B0E4_SOLTU, M1B0E5_SOLTU, M1B2S8_SOLTU, M1B5Z4_SOLTU, M1B7K8_SOLTU, M1B7L3_SOLTU, M1BA00_SOLTU, M1BGL0_SOLTU, M1BI34_SOLTU, M1BRL7_SOLTU, M1BTC8_SOLTU, M1BU36_SOLTU, M1C530_SOLTU, M1CB09_SOLTU, M1CB51_SOLTU, M1CB55_SOLTU, M1CL88_SOLTU, M1CQN8_SOLTU, M1CSC7_SOLTU, M1CXD5_SOLTU, M1CYN4_SOLTU, M1D249_SOLTU, M1D6N5_SOLTU, M1D725_SOLTU, M1DA49_SOLTU, M1DDB2_SOLTU, M1DI73_SOLTU, M1DPL0_SOLTU, M1DPX6_SOLTU, M1DRF1_SOLTU, M1DRQ0_SOLTU, M1DY15_SOLTU, M1E0P3_SOLTU, M1E0S0_SOLTU
Mixed, incl. Potassium channel tetramerisation-type BTB domain, and BURP domain-containing protein: M0ZJU5_SOLTU, M0ZPL9_SOLTU, M0ZQY4_SOLTU, M0ZYX3_SOLTU, M0ZYX6_SOLTU, M1A418_SOLTU, M1A7N8_SOLTU, M1AFQ9_SOLTU, M1AG90_SOLTU, M1AIY4_SOLTU, M1AJI2_SOLTU, M1AJX0_SOLTU, M1AS59_SOLTU, M1AVI7_SOLTU, M1AWK0_SOLTU, M1AWZ2_SOLTU, M1B059_SOLTU, M1B0E4_SOLTU, M1B0E5_SOLTU, M1B2S8_SOLTU, M1B5Z4_SOLTU, M1B7K8_SOLTU, M1B7L3_SOLTU, M1BA00_SOLTU, M1BGL0_SOLTU, M1BI34_SOLTU, M1BRL7_SOLTU, M1BTC8_SOLTU, M1BU36_SOLTU, M1C530_SOLTU, M1CB09_SOLTU, M1CL88_SOLTU, M1CQN8_SOLTU, M1CSC7_SOLTU, M1CXD5_SOLTU, M1CYN4_SOLTU, M1D249_SOLTU, M1D6N5_SOLTU, M1D725_SOLTU, M1DA49_SOLTU, M1DDB2_SOLTU, M1DI73_SOLTU, M1DPL0_SOLTU, M1DPX6_SOLTU, M1DRF1_SOLTU, M1DRQ0_SOLTU, M1E0P3_SOLTU, M1E0S0_SOLTU
Mixed, incl. Potassium channel tetramerisation-type BTB domain, and BURP domain-containing protein: M0ZJU5_SOLTU, M0ZPL9_SOLTU, M0ZQY4_SOLTU, M0ZYX3_SOLTU, M0ZYX6_SOLTU, M1A418_SOLTU, M1A7N8_SOLTU, M1AG90_SOLTU, M1AIY4_SOLTU, M1AJI2_SOLTU, M1AS59_SOLTU, M1AVI7_SOLTU, M1AWK0_SOLTU, M1AWZ2_SOLTU, M1B059_SOLTU, M1B5Z4_SOLTU, M1B7K8_SOLTU, M1B7L3_SOLTU, M1BA00_SOLTU, M1BGL0_SOLTU, M1BI34_SOLTU, M1BRL7_SOLTU, M1BTC8_SOLTU, M1BU36_SOLTU, M1C530_SOLTU, M1CB09_SOLTU, M1CL88_SOLTU, M1CQN8_SOLTU, M1CSC7_SOLTU, M1CXD5_SOLTU, M1CYN4_SOLTU, M1D249_SOLTU, M1D6N5_SOLTU, M1D725_SOLTU, M1DA49_SOLTU, M1DDB2_SOLTU, M1DI73_SOLTU, M1DPL0_SOLTU, M1DPX6_SOLTU, M1DRF1_SOLTU, M1DRQ0_SOLTU, M1E0P3_SOLTU, M1E0S0_SOLTU
Mixed, incl. Potassium channel tetramerisation-type BTB domain, and Rhamnogalacturonate lyase: M0ZPL9_SOLTU, M0ZQY4_SOLTU, M1A418_SOLTU, M1A7N8_SOLTU, M1AG90_SOLTU, M1AIY4_SOLTU, M1AJI2_SOLTU, M1AS59_SOLTU, M1AWK0_SOLTU, M1AWZ2_SOLTU, M1B5Z4_SOLTU, M1BA00_SOLTU, M1BGL0_SOLTU, M1BU36_SOLTU, M1C530_SOLTU, M1CL88_SOLTU, M1CQN8_SOLTU, M1CSC7_SOLTU, M1CYN4_SOLTU, M1D6N5_SOLTU, M1D725_SOLTU, M1DA49_SOLTU, M1DDB2_SOLTU, M1DI73_SOLTU, M1DPX6_SOLTU, M1E0P3_SOLTU
Mixed, incl. Potassium channel tetramerisation-type BTB domain, and Vacuolar protein sorting-associated protein 62: M0ZPL9_SOLTU, M0ZQY4_SOLTU, M1AG90_SOLTU, M1AS59_SOLTU, M1AWK0_SOLTU, M1BU36_SOLTU, M1C530_SOLTU, M1CL88_SOLTU, M1CQN8_SOLTU, M1CSC7_SOLTU, M1CYN4_SOLTU, M1D6N5_SOLTU, M1D725_SOLTU, M1DA49_SOLTU, M1DDB2_SOLTU, M1DI73_SOLTU, M1DPX6_SOLTU, M1E0P3_SOLTU
Mixed, incl. Potassium channel tetramerisation-type BTB domain, and Protein PHYTOCHROME KINASE SUBSTRATE: M0ZPL9_SOLTU, M0ZQY4_SOLTU, M1AS59_SOLTU, M1CL88_SOLTU, M1CQN8_SOLTU, M1CYN4_SOLTU, M1D6N5_SOLTU, M1D725_SOLTU, M1DDB2_SOLTU, M1DI73_SOLTU, M1E0P3_SOLTU
Mixed, incl. Potassium channel tetramerisation-type BTB domain, and Rhamnogalacturonate lyase: M0ZPL9_SOLTU, M0ZQY4_SOLTU, M1AS59_SOLTU, M1CL88_SOLTU, M1CYN4_SOLTU, M1E0P3_SOLTU
Mixed, incl. Rhamnogalacturonan endolyase activity, and Transmembrane reductase CYB561D1/2: M1A7N8_SOLTU, M1AIY4_SOLTU, M1AJI2_SOLTU, M1AWZ2_SOLTU, M1B5Z4_SOLTU, M1BGL0_SOLTU
Mixed, incl. Ferritin-like domain, and Zinc/iron permease, fungal/plant: M0ZJU5_SOLTU, M0ZYX3_SOLTU, M0ZYX6_SOLTU, M1B059_SOLTU, M1B7K8_SOLTU, M1B7L3_SOLTU, M1BI34_SOLTU, M1BTC8_SOLTU, M1CB09_SOLTU, M1CXD5_SOLTU, M1D249_SOLTU, M1DPL0_SOLTU, M1DRQ0_SOLTU
Mixed, incl. Ferritin-like domain, and Carotenoid oxygenase: M0ZJU5_SOLTU, M0ZYX6_SOLTU, M1CB09_SOLTU, M1CXD5_SOLTU, M1D249_SOLTU
Gnk2-homologous domain, and Domain Homologous to E6-AP Carboxyl Terminus with: M1AFQ9_SOLTU, M1AJX0_SOLTU, M1B0E4_SOLTU, M1B0E5_SOLTU, M1B2S8_SOLTU
